One subsystem of EMBL GEMs Patulibacter americanus DSM 16676, a genome-scale metabolic model of Patulibacter americanus DSM 16676: 11 reactions and 6 genes.
The model file names no subsystems; reactions are grouped by the subsystem or pathway that their identifiers have in BiGG, VMH, KEGG or MetaCyc, so a group may be only a fragment of its pathway.

reaction | equation | compartment | EC | gene rule | PMID
Murein D,D-carboxypeptidase (murein5p3p) (periplasm) | H2O + Two linked disacharide pentapeptide and tripeptide murein units (uncrosslinked, middle of chain) => D-Alanine + Two linked disacharide tetrapeptide and tripeptide murein units (uncrosslinked, middle of chain) | periplasm | 3.4.16.4 | WP_022928259.1 or WP_028721447.1 or WP_084629297.1 | -
Murein polymerizing transglycosylase | 2 Undecaprenyl-diphospho-N-acetylmuramoyl-(N-acetylglucosamine)-L-ala-D-glu-meso-2,6-diaminopimeloyl-D-ala-D-ala [cytosol] => 2 H+ [cytosol] + 2 Undecaprenyl diphosphate [cytosol] + Two linked disacharide pentapeptide murein units (uncrosslinked, middle of chain) [periplasm] | several | - | WP_022928562.1 or WP_022930674.1 | -
Murein crosslinking transpeptidase 1A:(A2pm->D-ala) (periplasm) | Two linked disacharide pentapeptide murein units (uncrosslinked, middle of chain) => D-Alanine + Two disacharide linked murein units, pentapeptide crosslinked tetrapeptide (A2pm->D-ala) (middle of chain) | periplasm | - | WP_022928446.1 | -
Murein D,D-carboxypeptidase (murein5px4p) (periplasm) | H2O + Two disacharide linked murein units, pentapeptide crosslinked tetrapeptide (A2pm->D-ala) (middle of chain) => D-Alanine + Two disacharide linked murein units, tetrapeptide corsslinked tetrapeptide (A2pm->D-ala) (middle of chain) | periplasm | 3.4.16.4 | WP_022928259.1 or WP_028721447.1 or WP_084629297.1 | -
Murein crosslinking transpeptidase 1B:(A2pm->A2pm) (periplasm) | Two linked disacharide pentapeptide murein units (uncrosslinked, middle of chain) => D-Alanyl-D-alanine + Two disacharide linked murein units, pentapeptide corsslinked tripeptide (A2pm->A2pm) (middle of chain) | periplasm | - | WP_022928446.1 | -
Murein L,D-carboxypeptidase (murein5px3p) (periplasm) | H2O + Two disacharide linked murein units, pentapeptide corsslinked tripeptide (A2pm->A2pm) (middle of chain) => D-Alanyl-D-alanine + Two disacharide linked murein units, tripeptide crosslinked tripeptide (A2pm->A2pm) (middle of chain) | periplasm | 3.4.17.13 | - | -
Murein D,D-carboxypeptidase (murein5p5p) (periplasm) | H2O + Two linked disacharide pentapeptide murein units (uncrosslinked, middle of chain) => D-Alanine + Two linked disacharide pentapeptide and tetrapeptide murein units (uncrosslinked, middle of chain) | periplasm | 3.4.16.4 | WP_022928259.1 or WP_028721447.1 or WP_084629297.1 | -
Murein D,D-carboxypeptidase (murein5p4p) (periplasm) | H2O + Two linked disacharide pentapeptide and tetrapeptide murein units (uncrosslinked, middle of chain) => D-Alanine + Two linked disacharide tetrapeptide murein units (uncrosslinked, middle of chain) | periplasm | 3.4.16.4 | WP_022928259.1 or WP_028721447.1 or WP_084629297.1 | -
Murein polymerizing transglycosylase 2 (three linked units) | Undecaprenyl-diphospho-N-acetylmuramoyl-(N-acetylglucosamine)-L-ala-D-glu-meso-2,6-diaminopimeloyl-D-ala-D-ala [cytosol] + Two linked disacharide pentapeptide murein units (uncrosslinked, middle of chain) [periplasm] => H+ [cytosol] + Undecaprenyl diphosphate [cytosol] + Three linked disacharide pentapeptide murein units (uncrosslinked, middle of chain) [periplasm] | several | - | - | -
Murein crosslinking transpeptidase 1A:(A2pm->D-ala) (periplasm) | Three linked disacharide pentapeptide murein units (uncrosslinked, middle of chain) => 2 D-Alanine + Three disacharide linked murein units (pentapeptide crosslinked tetrapeptide (A2pm->D-ala) tetrapeptide corsslinked tetrapeptide (A2pm->D-ala)) (middle of chain) | periplasm | - | WP_022928446.1 | -
Murein D,D-carboxypeptidase (murein5px4px4p) (periplasm) | H2O + Three disacharide linked murein units (pentapeptide crosslinked tetrapeptide (A2pm->D-ala) tetrapeptide corsslinked tetrapeptide (A2pm->D-ala)) (middle of chain) => D-Alanine + Three disacharide linked murein units (tetrapeptide crosslinked tetrapeptide (A2pm->D-ala) & tetrapeptide corsslinked tetrapeptide (A2pm->D-ala)) (middle of chain) | periplasm | 3.4.16.4 | WP_022928259.1 or WP_028721447.1 or WP_084629297.1 | -

Subsystem: Murein Biosynthesis